Caprolactam degradation - Truepera radiovictrix
KEGG pathway tra00930
Organism: Truepera radiovictrix (Prokaryotes > Bacteria > Deinococcota > Truepera)
Genes are placed on KEGG's reference pathway by orthology. The organism may not use every step.
Class: Metabolism > Xenobiotics biodegradation and metabolism

[Reactions]
  5-Carboxy-2-pentenoyl-CoA => (3S)-3-Hydroxyadipyl-CoA. 5-Carboxy-2-pentenoyl-CoA + H2O <=> (3S)-3-Hydroxyadipyl-CoA (R06942, EC 4.2.1.17). Catalysed by 3-hydroxyacyl-CoA dehydrogenase / enoyl-CoA hydratase / 3-hydroxybutyryl-CoA epimerase: Trad_2740.
  (3S)-3-Hydroxyadipyl-CoA => 3-Oxoadipyl-CoA. (3S)-3-Hydroxyadipyl-CoA + NAD+ <=> 3-Oxoadipyl-CoA + NADH + H+ (R06941, EC 1.1.1.35). Catalysed by 3-hydroxyacyl-CoA dehydrogenase / enoyl-CoA hydratase / 3-hydroxybutyryl-CoA epimerase: Trad_2740.
